Pentose phosphate pathway in Andreesenella acetica

Class: Carbohydrate degradation. Proteins placed by automatic annotation (unreviewed entries).

Sub-pathway: D-glyceraldehyde 3-phosphate and beta-D-fructose 6-phosphate from D-ribose 5-phosphate and D-xylulose 5-phosphate (non-oxidative stage)
Step 2 of 3: transaldolase (EC 2.2.1.2). Genes: tal (CACET_c01890, A0A0D8I631)
  D-sedoheptulose 7-phosphate + D-glyceraldehyde 3-phosphate = D-erythrose 4-phosphate + beta-D-fructose 6-phosphate [RHEA:17053]

Sub-pathway: D-ribulose 5-phosphate from D-glucose 6-phosphate (oxidative stage)
Step 1 of 3: glucose-6-phosphate dehydrogenase (NADP(+)) (EC 1.1.1.49); glucose-6-phosphate dehydrogenase [NAD(P)(+)] (EC 1.1.1.363). Genes: zwf (CACET_c22320, A0A0D8I8Z5)
  D-glucose 6-phosphate + NADP(+) = 6-phospho-D-glucono-1,5-lactone + NADPH + H(+) [RHEA:15841]
